Organism: Nyctereutes procyonoides. Proteins placed by automatic annotation (unreviewed entries).

Member: molybdopterin synthase (EC 2.8.1.12). Genes: MOCS2 (NYPRO_LOCUS8122, A0A811YJ29)
  2 [molybdopterin-synthase sulfur-carrier protein]-C-terminal-Gly-aminoethanethioate + cyclic pyranopterin phosphate + H2O = molybdopterin + 2 [molybdopterin-synthase sulfur-carrier protein]-C-terminal Gly-Gly + 2 H(+) [RHEA:26333]
Member: molybdopterin molybdotransferase (EC 2.10.1.1); molybdopterin adenylyltransferase (EC 2.7.7.75). Genes: NYPRO_LOCUS21611 (A0A811ZIY6)
  adenylyl-molybdopterin + molybdate = Mo-molybdopterin + AMP + H(+) [RHEA:35047]
  molybdopterin + ATP + H(+) = adenylyl-molybdopterin + diphosphate [RHEA:31331]
Member: molybdopterin-synthase adenylyltransferase (EC 2.7.7.80); molybdopterin synthase sulfurtransferase (EC 2.8.1.11). Genes: MOCS3 (NYPRO_LOCUS2031, A0A811XXL2)
  [molybdopterin-synthase sulfur-carrier protein]-C-terminal Gly-Gly + ATP + H(+) = [molybdopterin-synthase sulfur-carrier protein]-C-terminal Gly-Gly-AMP + diphosphate [RHEA:43616]
  [molybdopterin-synthase sulfur-carrier protein]-C-terminal Gly-Gly-AMP + S-sulfanyl-L-cysteinyl-[cysteine desulfurase] + AH2 = [molybdopterin-synthase sulfur-carrier protein]-C-terminal-Gly-aminoethanethioate + L-cysteinyl-[cysteine desulfurase] + A + AMP + 2 H(+) [RHEA:48612]
Member: cyclic pyranopterin monophosphate synthase (EC 4.6.1.17); GTP 3',8-cyclase (EC 4.1.99.22). Genes: NYPRO_LOCUS10598 (A0A811YJT4)
  (8S)-3',8-cyclo-7,8-dihydroguanosine 5'-triphosphate = cyclic pyranopterin phosphate + diphosphate [RHEA:49580]
  GTP + AH2 + S-adenosyl-L-methionine = (8S)-3',8-cyclo-7,8-dihydroguanosine 5'-triphosphate + 5'-deoxyadenosine + L-methionine + A + H(+) [RHEA:49576]

Pathway: molybdopterin biosynthesis (cofactor biosynthesis) in Nyctereutes procyonoides.
